Biotin biosynthesis in Brasilonema sennae CENA114

Genome GCF_006968745.1 (Cyanobacteriota); 6 of 8 orthologous groups present.

- UbiE, Ubiquinone/menaquinone biosynthesis C-methylase UbiE/MenG (COG2226): DP114_RS00150 (WP_169263696.1, 255 aa), DP114_RS04260 (WP_171975524.1, 322 aa), DP114_RS05835 (WP_169265592.1, 247 aa), DP114_RS07760 (WP_171975824.1, 305 aa), DP114_RS08800 (WP_169264200.1, 282 aa), DP114_RS09365 (WP_171975963.1, 225 aa), DP114_RS10270 (WP_171978154.1, 220 aa), DP114_RS10420 (WP_169266787.1, 215 aa), DP114_RS10705 (WP_169268491.1, 266 aa), DP114_RS14880 (WP_171976446.1, 278 aa), DP114_RS15685 (WP_171976530.1, 229 aa), DP114_RS16725 (WP_171976635.1, 304 aa), DP114_RS17185 (WP_171976669.1, 254 aa), DP114_RS18510 (WP_171976793.1, 1428 aa), DP114_RS18570 (WP_171976802.1, 2597 aa), DP114_RS19315 (WP_169268509.1, 298 aa), DP114_RS19730 (WP_171976923.1, 284 aa), DP114_RS19995 (WP_171976947.1, 340 aa), DP114_RS22510 (WP_171978269.1, 248 aa), DP114_RS23695 (WP_169267885.1, 352 aa), DP114_RS23780 (WP_171977287.1, 251 aa), DP114_RS24420 (WP_171977356.1, 550 aa), DP114_RS25145 (WP_171977413.1, 260 aa), DP114_RS26915 (WP_169263217.1, 226 aa), DP114_RS27400 (WP_171977628.1, 208 aa), DP114_RS30840 (WP_169265736.1, 250 aa), DP114_RS31755 (WP_171978022.1, 282 aa), DP114_RS32945 (WP_169268901.1, 206 aa), DP114_RS33045 (WP_169264167.1, 354 aa), DP114_RS34445 (WP_216669921.1, 256 aa)
- CypX, Cytochrome P450 (COG2124; EC 1.14.14.46): DP114_RS03530 (WP_169268201.1, 444 aa), DP114_RS05155 (WP_169267259.1, 462 aa), DP114_RS08490 (WP_169267827.1, 460 aa), DP114_RS13115 (WP_169264471.1, 417 aa), DP114_RS13125 (WP_171976294.1, 418 aa), DP114_RS13320 (WP_171976311.1, 420 aa), DP114_RS16995 (WP_169268816.1, 458 aa), DP114_RS17000 (WP_171976663.1, 448 aa), DP114_RS17755 (WP_171976713.1, 378 aa), DP114_RS17780 (WP_169267145.1, 422 aa), DP114_RS17785 (WP_169267146.1, 422 aa), DP114_RS18320 (WP_171976768.1, 462 aa), DP114_RS18330 (WP_171976770.1, 464 aa), DP114_RS18335 (WP_171976771.1, 465 aa), DP114_RS20845 (WP_171977027.1, 517 aa), DP114_RS29670 (WP_171977827.1, 448 aa), DP114_RS30430 (WP_169266831.1, 457 aa), DP114_RS33090 (WP_169264159.1, 465 aa)
- BioF, 7-keto-8-aminopelargonate synthetase (COG0156; EC 2.3.1.47): DP114_RS15900 (WP_169264417.1, 387 aa)
- BioD, Dethiobiotin synthetase (COG0132; EC 6.3.3.3): DP114_RS15825 (WP_171976545.1, 231 aa)
- BioB, Biotin synthase (COG0502; EC 2.8.1.6): DP114_RS22870 (WP_171977209.1, 336 aa)
- BirA2, Biotin-protein ligase (COG0340; EC 6.3.4.15): DP114_RS03195 (WP_169268748.1, 284 aa)
Not found in this genome: BioW (COG1424), BioA (COG0161)
